Corynebacterium-Pseudopelargi (paromita98/RECONSTRUCTION-OF-GENOME-SCALE-METABOLIC-MODEL): methylglyoxal degradation III
Organism: Corynebacterium pseudopelargi
26 reactions and 2 genes.

reaction | equation | compartment | EC | gene rule | PMID
rxn00763_c0: Glycerol:NAD+ oxidoreductase | NAD + Glycerol <-> H+ + NADH + D-Glyceraldehyde | cytosol | 1.1.1.21, 1.1.1.139 | NZ_CP033898_1_1696358_1695549 | -
rxn00765_c0: Glycerol:NADP+ oxidoreductase | NADP + Glycerol <-> H+ + NADPH + D-Glyceraldehyde | cytosol | 1.1.1.21, 1.1.1.139 | NZ_CP033898_1_1696358_1695549 | -
rxn01043_c0: Xylitol:NADP+ oxidoreductase | NADP + Xylitol <-> H+ + NADPH + Xylose | cytosol | 1.1.1.21, 1.1.1.139 | NZ_CP033898_1_1696358_1695549 | -
rxn01290_c0: L-Arabitol:NAD+ 1-oxidoreductase | NAD + L-Lyxitol <-> H+ + NADH + L-Arabinose | cytosol | 1.1.1.21, 1.1.1.139 | NZ_CP033898_1_1696358_1695549 | -
rxn01291_c0: L-Arabitol:NADP+ 1-oxidoreductase | NADP + L-Lyxitol <-> H+ + NADPH + L-Arabinose | cytosol | 1.1.1.21, 1.1.1.139 | NZ_CP033898_1_1696358_1695549 | -
rxn01310_c0: D-Glucitol:NADP+ 1-oxidoreductase | NADP + Sorbitol <-> H+ + D-Glucose + NADPH | cytosol | 1.1.1.21, 1.1.1.139 | NZ_CP033898_1_1696358_1695549 | -
rxn01879_c0: Propane-1,2-diol:NAD+ 1-oxidoreductase | NADP + 1,2-Propanediol <-> H+ + NADPH + Lactaldehyde | cytosol | 1.1.1.21, 1.1.1.139 | NZ_CP033898_1_1696358_1695549 | -
rxn01835_c0: Lactaldehyde:NAD+ 1-oxidoreductase | NAD + Lactaldehyde <-> H+ + NADH + 2-Oxopropanal | cytosol | 1.1.1.21, 1.1.1.139 | NZ_CP033898_1_1696358_1695549 | -
rxn01831_c0: (R)-Lactaldehyde:NAD+ oxidoreductase | NAD + D-Lactaldehyde <-> H+ + NADH + 2-Oxopropanal | cytosol | 1.1.1.78 | NZ_CP033898_1_1696349_1695564 | -
rxn15341_c0: Lactaldehyde:NAD+ 1-oxidoreductase | NAD + L-Lactaldehyde <-> H+ + NADH + 2-Oxopropanal | cytosol | 1.1.1.21, 1.1.1.139 | NZ_CP033898_1_1696358_1695549 | -
rxn06252_c0: Alditol:NAD+ 1-oxidoreductase | NAD + Alditol <-> H+ + NADH + Aldose | cytosol | 1.1.1.21, 1.1.1.139 | NZ_CP033898_1_1696358_1695549 | -
rxn06253_c0: Alditol:NADP+ 1-oxidoreductase | NADP + Alditol <-> H+ + NADPH + Aldose | cytosol | 1.1.1.21, 1.1.1.139 | NZ_CP033898_1_1696358_1695549 | -
rxn11551_c0: galactitol:NAD+ 1-oxidoreductase | H+ + NADH + Galactose <-> NAD + Dulcose | cytosol | 1.1.1.21, 1.1.1.139 | NZ_CP033898_1_1696358_1695549 | -
rxn11552_c0: galactitol:NADP+ 1-oxidoreductase | H+ + NADPH + Galactose <-> NADP + Dulcose | cytosol | 1.1.1.21, 1.1.1.139 | NZ_CP033898_1_1696358_1695549 | -
rxn15122_c0: galactitol:NAD+ 1-oxidoreductase | H+ + NADH + beta D-Galactose <-> NAD + Dulcose | cytosol | 1.1.1.21, 1.1.1.139 | NZ_CP033898_1_1696358_1695549 | -
rxn15123_c0: galactitol:NAD+ 1-oxidoreductase | H+ + NADH + alpha-D-Galactose <-> NAD + Dulcose | cytosol | 1.1.1.21, 1.1.1.139 | NZ_CP033898_1_1696358_1695549 | -
rxn15126_c0: galactitol:NADP+ 1-oxidoreductase | H+ + NADPH + beta D-Galactose <-> NADP + Dulcose | cytosol | 1.1.1.21, 1.1.1.139 | NZ_CP033898_1_1696358_1695549 | -
rxn15127_c0: galactitol:NADP+ 1-oxidoreductase | H+ + NADPH + alpha-D-Galactose <-> NADP + Dulcose | cytosol | 1.1.1.21, 1.1.1.139 | NZ_CP033898_1_1696358_1695549 | -
rxn15189_c0: xylitol:NADP+ oxidoreductase | NADP + Xylitol <-> H+ + NADPH + alpha-D-Xylose | cytosol | 1.1.1.21, 1.1.1.139 | NZ_CP033898_1_1696358_1695549 | -
rxn15190_c0: xylitol:NADP+ oxidoreductase | NADP + Xylitol <-> H+ + NADPH + beta-D-Xylose | cytosol | 1.1.1.21, 1.1.1.139 | NZ_CP033898_1_1696358_1695549 | -
rxn15238_c0: L-Arabitol:NAD+ 1-oxidoreductase | NAD + L-Lyxitol <-> H+ + NADH + beta-L-Arabinose | cytosol | 1.1.1.21, 1.1.1.139 | NZ_CP033898_1_1696358_1695549 | -
rxn15240_c0: L-Arabitol:NADP+ 1-oxidoreductase | NADP + L-Lyxitol <-> H+ + NADPH + beta-L-Arabinose | cytosol | 1.1.1.21, 1.1.1.139 | NZ_CP033898_1_1696358_1695549 | -
rxn15239_c0: L-Arabitol:NAD+ 1-oxidoreductase | NAD + L-Lyxitol <-> H+ + NADH + alpha-L-Arabinose | cytosol | 1.1.1.21, 1.1.1.139 | NZ_CP033898_1_1696358_1695549 | -
rxn15241_c0: L-Arabitol:NADP+ 1-oxidoreductase | NADP + L-Lyxitol <-> H+ + NADPH + alpha-L-Arabinose | cytosol | 1.1.1.21, 1.1.1.139 | NZ_CP033898_1_1696358_1695549 | -
rxn15345_c0: Propane-1,2-diol:NAD+ 1-oxidoreductase | NADP + (2S)-propane-1,2-diol <-> H+ + NADPH + L-Lactaldehyde | cytosol | 1.1.1.21, 1.1.1.139 | NZ_CP033898_1_1696358_1695549 | -
rxn15346_c0: Propane-1,2-diol:NAD+ 1-oxidoreductase | NADP + (R)-1,2-Propanediol <-> H+ + NADPH + D-Lactaldehyde | cytosol | 1.1.1.21, 1.1.1.139 | NZ_CP033898_1_1696358_1695549 | -

Genes: NZ_CP033898_1_1696358_1695549, NZ_CP033898_1_1696349_1695564